Cell cycle

Organism: Rosa chinensis
Source: Plant Reactome R-RCH-9640670; GO: cell cycle (GO:0007049)

Inferred computationally, by protein orthology, from the curated rice pathway; names of forms and residue numbers follow that pathway's proteins.

Parent pathway: Cellular processes
Contains the pathways:
- Mitosis

Participating genes (sub-pathways included) (67): LOC112164646, LOC112165584, LOC112165739, LOC112166168, LOC112166531, LOC112168234, LOC112168379, LOC112168874, LOC112169946, LOC112172572, LOC112172707, LOC112172723, LOC112172835, LOC112173086, LOC112173232, LOC112173365, LOC112174006, LOC112174472, LOC112175095, LOC112176132, LOC112176760, LOC112176932, LOC112178843, LOC112179066, LOC112179080, LOC112181610, LOC112181664, LOC112184970, LOC112185478, LOC112186501, LOC112186878, LOC112187222, LOC112187552, LOC112187987, LOC112188178, LOC112188301, LOC112188498, LOC112189208, LOC112189702, LOC112190816, LOC112190827, LOC112191554, LOC112192174, LOC112192645, LOC112193206, LOC112193770, LOC112194999, LOC112195302, LOC112195432, LOC112196412, LOC112196810, LOC112197408, LOC112197554, LOC112197634, LOC112198333, LOC112198392, LOC112198528, LOC112198892, LOC112199871, LOC112200392, LOC112201691, LOC112203072, LOC112203493, RchiOBHm_Chr6g0245381, RchiOBHm_Chr6g0266891, RchiOBHm_Chr6g0307531, RchiOBHm_Chr7g0179131